# interleukin-2 signaling pathway

Organism: Canis lupus familiaris
Source: Rat Genome Database Pathway Ontology annotations
Evidence codes: ISO sequence orthology

Interleukin-2 is the prototypical member of the interleukin-2 family of cytokines. The signaling pathway initiated by Il-2 and the other family members activates the Jak-Stat intracellular cascade to regulate T cell, innate and adaptive immune responses.

Genes annotated directly: ISO from PID (54):
BCL2 CDK2 CISH DOK2 FOS FYN GAB2 GRB2 HRAS IFNG IKZF3 IL2 IL2RA IL2RB IL2RG IRS1 IRS2 JAK1 JAK3 JUN LCK MAP2K1 MAP2K2 MAPK1 MAPK11
MAPK14 MAPK3 MAPK8 MAPK9 MAPKAPK2 MYC NRAS PIK3CA PIK3R1 PPP2R5D PRKCB PRKCE PTK2B PTPN11 RAF1 RASA1 RHOA SHC1 SOCS1 SOCS2 SOCS3 SOS1 STAM STAM2 STAT1
STAT3 STAT5A STAT5B SYK

Identifier: PW:0000907
Parent terms: is a interleukin-2 family mediated signaling pathway
